A KEGG organism pathway
Organism: Lysinibacillus irui (Prokaryotes > Bacteria > Bacilli > Lysinibacillus)
The steps and any description are KEGG's general ones. This genome's genes are matched to them by orthology.
Only part of this genome's gene assignments is listed here.

Reaction sequence 1 (genes listed for only part of it)
(1) L-Aspartate => 4-Phospho-L-aspartate. ATP + L-Aspartate <=> ADP + 4-Phospho-L-aspartate (R00480, EC 2.7.2.4). Catalysed by aspartate kinase: OU989_09045, OU989_16120.
(2) 4-Phospho-L-aspartate => L-Aspartate 4-semialdehyde. L-Aspartate 4-semialdehyde + Orthophosphate + NADP+ <=> 4-Phospho-L-aspartate + NADPH + H+ (R02291, EC 1.2.1.11). Catalysed by aspartate-semialdehyde dehydrogenase: OU989_05045.
(3) L-Aspartate 4-semialdehyde <=> L-Homoserine. L-Homoserine + NAD+ <=> L-Aspartate 4-semialdehyde + NADH + H+ (R01773, EC 1.1.1.3). Catalysed by homoserine dehydrogenase: OU989_01770. Alternatively: L-Homoserine + NADP+ <=> L-Aspartate 4-semialdehyde + NADPH + H+ (R01775, EC 1.1.1.3). Catalysed by homoserine dehydrogenase: OU989_01770.
(4) L-Homoserine <=> O-Succinyl-L-homoserine. Succinyl-CoA + L-Homoserine <=> CoA + O-Succinyl-L-homoserine (R01777, EC 2.3.1.46). Catalysed by homoserine O-succinyltransferase/O-acetyltransferase: metA (OU989_11615).
(5) O-Succinyl-L-homoserine => L-Cystathionine. O-Succinyl-L-homoserine + L-Cysteine <=> L-Cystathionine + Succinate (R03260, EC 2.5.1.48). Catalysed by cystathionine gamma-synthase: OU989_13310.
(6) From the product of step 3: L-Homoserine => O-Phospho-L-homoserine. ATP + L-Homoserine <=> ADP + O-Phospho-L-homoserine (R01771, EC 2.7.1.39). Catalysed by homoserine kinase: thrB (OU989_20295).
(7) O-Phospho-L-homoserine => L-Cystathionine. Reaction R13363.
(8) L-Cystathionine => L-Homocysteine. L-Cystathionine + H2O <=> L-Homocysteine + Ammonia + Pyruvate (R01286, EC 4.4.1.13). Catalysed by cysteine-S-conjugate beta-lyase: OU989_13315; cysteine-S-conjugate beta-lyase: OU989_17405.
(9) L-Homocysteine => L-Methionine. 5-Methyltetrahydrofolate + L-Homocysteine <=> Tetrahydrofolate + L-Methionine (R00946, EC 2.1.1.13). Catalysed by 5-methyltetrahydrofolate--homocysteine methyltransferase: metH (OU989_19690); methionine synthase / methylenetetrahydrofolate reductase (NADH): OU989_19695.

Reaction sequence 2
(1) L-Serine <=> O-Acetyl-L-serine. L-Serine + Acetyl-CoA <=> O-Acetyl-L-serine + CoA (R00586, EC 2.3.1.30). Catalysed by serine O-acetyltransferase: OU989_01915, cysE (OU989_21780).
(2) O-Acetyl-L-serine + Hydrogen sulfide => L-Cysteine. O-Acetyl-L-serine + Hydrogen sulfide <=> L-Cysteine + Acetate (R00897, EC 2.5.1.47). Catalysed by cysteine synthase: cysK (OU989_00500).

Reaction sequence 3 (genes listed for only part of it)
(1) L-Methionine => S-Adenosyl-L-methionine. Orthophosphate + Diphosphate + S-Adenosyl-L-methionine <=> ATP + L-Methionine + H2O (R00177, EC 2.5.1.6). Catalysed by S-adenosylmethionine synthetase: metK (OU989_16895).
(2) S-Adenosyl-L-methionine <=> S-Adenosyl-L-homocysteine (R10404, EC 2.1.1.-). Catalysed by putative AdoMet-dependent methyltransferase: OU989_10070.
(3) S-Adenosyl-L-homocysteine => S-Ribosyl-L-homocysteine. S-Adenosyl-L-homocysteine + H2O <=> S-Ribosyl-L-homocysteine + Adenine (R00194, EC 3.2.2.9). Catalysed by adenosylhomocysteine nucleosidase: mtnN (OU989_15255), OU989_20650.
(4) S-Ribosyl-L-homocysteine => L-Homocysteine. S-Ribosyl-L-homocysteine <=> (S)-4,5-Dihydroxypentane-2,3-dione + L-Homocysteine (R01291, EC 4.4.1.21). Catalysed by S-ribosylhomocysteine lyase: OU989_05785.
(5) L-Homocysteine => L-Cystathionine. Reaction R10305.
(6) L-Cystathionine <=> L-Cysteine. Reaction R01001.

Further reactions
* 5'-Methylthioadenosine => 5-Methylthio-D-ribose. 5'-Methylthioadenosine + H2O <=> Adenine + 5-Methylthio-D-ribose (R01401, EC 3.2.2.9). Catalysed by adenosylhomocysteine nucleosidase: mtnN, OU989_20650.
* 5'-Methylthioadenosine => S-Methyl-5-thio-D-ribose 1-phosphate. 5'-Methylthioadenosine + Orthophosphate <=> Adenine + S-Methyl-5-thio-D-ribose 1-phosphate (R01402, EC 2.4.2.28). Catalysed by purine-nucleoside/S-methyl-5'-thioadenosine phosphorylase / adenosine deaminase: pgeF (OU989_07060).
* 2-Hydroxy-3-keto-5-methylthiopentenyl-1-phosphate => 1,2-Dihydroxy-5-(methylthio)pent-1-en-3-one. 2-Hydroxy-3-keto-5-methylthiopentenyl-1-phosphate + H2O <=> 1,2-Dihydroxy-5-(methylthio)pent-1-en-3-one + Orthophosphate (R07394, EC 3.1.3.87). Catalysed by 2-hydroxy-3-keto-5-methylthiopentenyl-1-phosphate phosphatase: OU989_20300.
* 4-Methylthio-2-oxobutanoic acid <=> L-Methionine. L-Glutamine + 4-Methylthio-2-oxobutanoic acid <=> 2-Oxoglutaramate + L-Methionine (R12507, EC 2.6.1.117). Catalysed by L-glutamine---4-(methylsulfanyl)-2-oxobutanoate aminotransferase: OU989_02145.
* S-Adenosyl-L-methionine => S-Adenosyl-L-homocysteine. S-Adenosyl-L-methionine + DNA cytosine <=> S-Adenosyl-L-homocysteine + 5-Methylcytosine in DNA (R04858, EC 2.1.1.37). Catalysed by DNA (cytosine-5)-methyltransferase 1: OU989_23345, OU989_23640.
* Methanethiol => L-Methionine. O-Acetyl-L-homoserine + Methanethiol <=> L-Methionine + Acetate (R00651, EC 2.5.1.49). Catalysed by O-acetylhomoserine (thiol)-lyase: OU989_01760.
* L-Homoserine => O-Acetyl-L-homoserine. Acetyl-CoA + L-Homoserine <=> CoA + O-Acetyl-L-homoserine (R01776, EC 2.3.1.31). Catalysed by homoserine O-succinyltransferase/O-acetyltransferase: metA.
* O-Acetyl-L-homoserine => L-Homocysteine. O-Acetyl-L-homoserine + Hydrogen sulfide <=> L-Homocysteine + Acetate (R01287, EC 2.5.1.49). Catalysed by O-acetylhomoserine (thiol)-lyase: OU989_01760.
* O-Acetyl-L-homoserine => L-Homocysteine. O-Acetyl-L-homoserine + Thiosulfate + Thioredoxin + H+ <=> L-Homocysteine + Sulfite + Thioredoxin disulfide + Acetate (R02026). Catalysed by cystathionine gamma-synthase: OU989_13310; O-acetylhomoserine (thiol)-lyase: OU989_01760.
* O-Acetyl-L-homoserine => L-Cystathionine. O-Acetyl-L-homoserine + L-Cysteine <=> L-Cystathionine + Acetate (R03217, EC 2.5.1.48). Catalysed by cystathionine gamma-synthase: OU989_13310.
* O-Succinyl-L-homoserine => 2-Oxobutanoate. O-Succinyl-L-homoserine + H2O <=> 2-Oxobutanoate + Succinate + Ammonia (R00999, EC 2.5.1.48). Catalysed by cystathionine gamma-synthase: OU989_13310.
* O-Succinyl-L-homoserine => L-Homocysteine. O-Succinyl-L-homoserine + Hydrogen sulfide <=> L-Homocysteine + Succinate (R01288, EC 2.5.1.48). Catalysed by cystathionine gamma-synthase: OU989_13310.
* L-Cysteine <=> Pyruvate. L-Cysteine + H2O <=> Hydrogen sulfide + Pyruvate + Ammonia (R00782, EC 4.4.1.13). Catalysed by cysteine-S-conjugate beta-lyase: OU989_13315; cysteine-S-conjugate beta-lyase: OU989_17405.
* 3-Sulfino-L-alanine => 3-Sulfinylpyruvate. 3-Sulfino-L-alanine + 2-Oxoglutarate <=> 3-Sulfinylpyruvate + L-Glutamate (R02619, EC 2.6.1.1). Catalysed by aspartate aminotransferase: OU989_07305.
* Mercaptopyruvate => Pyruvate. Mercaptopyruvate + Thioredoxin <=> Hydrogen sulfide + Pyruvate + Thioredoxin disulfide (R03105, EC 2.8.1.2). Catalysed by thiosulfate/3-mercaptopyruvate sulfurtransferase: OU989_07575.
* L-Cysteine <=> Mercaptopyruvate. L-Cysteine + 2-Oxoglutarate <=> Mercaptopyruvate + Glutamate (R00896, EC 2.6.1.1). Catalysed by aspartate aminotransferase: OU989_07305.
* L-Cysteate <=> 3-Sulfopyruvate. L-Cysteate + 2-Oxoglutarate <=> 3-Sulfopyruvate + L-Glutamate (R02433, EC 2.6.1.1). Catalysed by aspartate aminotransferase: OU989_07305.
* L-Cysteine <=> D-Cysteine (R00903, EC 5.1.1.10). Catalysed by amino-acid racemase: OU989_08205.
* L-Cystine => Thiocysteine. L-Cystine + H2O <=> Pyruvate + Ammonia + Thiocysteine (R02408, EC 4.4.1.13). Catalysed by cysteine-S-conjugate beta-lyase: OU989_13315; cysteine-S-conjugate beta-lyase: OU989_17405.
* L-Serine => Dehydroalanine. L-Serine <=> Dehydroalanine + H2O (R00590, EC 4.3.1.17). Catalysed by L-serine dehydratase: sdaAB (OU989_04525), sdaAA (OU989_04530).
* O-Phospho-L-serine <=> 3-Phosphonooxypyruvate. O-Phospho-L-serine + 2-Oxoglutarate <=> 3-Phosphonooxypyruvate + L-Glutamate (R04173, EC 2.6.1.52). Catalysed by phosphoserine aminotransferase: serC (OU989_14755).
* 3-Phosphonooxypyruvate <=> 3-Phospho-D-glycerate. 3-Phospho-D-glycerate + NAD+ <=> 3-Phosphonooxypyruvate + NADH + H+ (R01513, EC 1.1.1.95). Catalysed by D-3-phosphoglycerate dehydrogenase / 2-oxoglutarate reductase: serA (OU989_18650).
* O-Phospho-L-serine => L-Cysteine. O-Phospho-L-serine + Hydrogen sulfide <=> L-Cysteine + Orthophosphate (R07274, EC 2.5.1.47). Catalysed by cysteine synthase: cysK.
* L-Methionine S-oxide => L-Methionine. L-Methionine + Thioredoxin disulfide + H2O <=> L-Methionine S-oxide + Thioredoxin (R02025, EC 1.8.4.14). Catalysed by L-methionine (R)-S-oxide reductase: OU989_16550.
* (2R)-3-Sulfolactate <=> 3-Sulfopyruvate. (2R)-3-Sulfolactate + NAD+ <=> 3-Sulfopyruvate + NADH + H+ (R07136, EC 1.1.1.37). Catalysed by malate dehydrogenase: mdh (OU989_07460), mdh (OU989_16390).

The pathway described above: Cysteine and methionine metabolism - Lysinibacillus irui
KEGG pathway liu00270
Class: Metabolism > Amino acid metabolism

Modules complete in this genome
* Cysteine biosynthesis, serine => cysteine (M00021)
* Methionine biosynthesis, aspartate => homoserine => methionine (M00017)
